Organism: Setaria italica
Source: MapMan bin assignment (PLAZA 5.0)

Heavy metal cation-transporting (12):
Seita.2G090500, Seita.9G039700, Seita.7G194000, Seita.2G090300, Seita.4G242300, Seita.1G049200, Seita.7G193900, Seita.4G185100, Seita.9G519900, Seita.1G070900, Seita.4G253000, Seita.6G190100

MapMan bin: Solute transport > primary active transport > P-type ATPase superfamily > P1 family
Identifier: 24.1.2.1
Parent bin: Solute transport > primary active transport > P-type ATPase superfamily
Child terms with annotated genes: Solute transport > primary active transport > P-type ATPase superfamily > P1 family > P1B-type heavy metal cation-transporting ATPase (HMA) (12)
